Gluconeogenesis in Bartonella australis AUST/NH1

Class: Carbohydrate biosynthesis. Proteins placed by automatic annotation (unreviewed entries).

Member: triose-phosphate isomerase (EC 5.3.1.1). Genes: tpiA (BAnh1_04920, M1PCN5)
  D-glyceraldehyde 3-phosphate = dihydroxyacetone phosphate [RHEA:18585]
